Pathway: Glycerolipid metabolism - Saccharomycodes ludwigii
KEGG pathway slud00561
Organism: Saccharomycodes ludwigii (Eukaryotes > Fungi > Ascomycetes > Saccharomycetes)
Genes are placed on KEGG's reference pathway by orthology. The organism may not use every step.
Class: Metabolism > Lipid metabolism

Acylglycerol degradation (module M00098, complete in this genome):
Step 1: Triacylglycerol => 1,2-Diacyl-sn-glycerol. Triacylglycerol + H2O <=> 1,2-Diacyl-sn-glycerol + Fatty acid (R02250, EC 3.1.1.3). Catalysed by triacylglycerol lipase: SCDLUD_003913; TAG lipase / steryl ester hydrolase / phospholipase A2 / LPA acyltransferase: SCDLUD_005292; TAG lipase / lysophosphatidylethanolamine acyltransferase: SCDLUD_004434; lipase ATG15: SCDLUD_001233.
Step 2: 1,2-Diacyl-sn-glycerol => 1-Acylglycerol. 1,2-Diacyl-sn-glycerol + H2O <=> 1-Acylglycerol + Fatty acid (R02687, EC 3.1.1.3). Catalysed by triacylglycerol lipase: SCDLUD_003913; TAG lipase / steryl ester hydrolase / phospholipase A2 / LPA acyltransferase: SCDLUD_005292; TAG lipase / lysophosphatidylethanolamine acyltransferase: SCDLUD_004434; lipase ATG15: SCDLUD_001233.
Step 3: 1-Acylglycerol => Glycerol. 1-Acylglycerol + H2O <=> Glycerol + Fatty acid (R01351, EC 3.1.1.23). Catalysed by acylglycerol lipase: SCDLUD_004118; acylglycerol lipase: SCDLUD_002164.

Triacylglycerol biosynthesis (module M00089, partly present):
Step 1: sn-Glycerol 3-phosphate => 1-Acyl-sn-glycerol 3-phosphate. sn-Glycerol 3-phosphate + Acyl-CoA <=> 1-Acyl-sn-glycerol 3-phosphate + CoA (R00851, EC 2.3.1.15). Catalysed by glycerol-3-phosphate O-acyltransferase / dihydroxyacetone phosphate acyltransferase: SCDLUD_001476, SCDLUD_003166.
Step 2: 1-Acyl-sn-glycerol 3-phosphate => Phosphatidate. Phosphatidate + CoA <=> 1-Acyl-sn-glycerol 3-phosphate + Acyl-CoA (R02241, EC 2.3.1.51). Catalysed by lysophosphatidate acyltransferase: SCDLUD_004227; lysophospholipid acyltransferase: SCDLUD_000901; TAG lipase / steryl ester hydrolase / phospholipase A2 / LPA acyltransferase: SCDLUD_005292.
Step 3: Phosphatidate => 1,2-Diacyl-sn-glycerol. Phosphatidate + H2O <=> 1,2-Diacyl-sn-glycerol + Orthophosphate (R02239, EC 3.1.3.4). Catalysed by diacylglycerol diphosphate phosphatase / phosphatidate phosphatase: SCDLUD_004597.
Step 4: 1,2-Diacyl-sn-glycerol => Triacylglycerol. Reaction R02251. No gene is listed for this step.

Further reactions:
* sn-Glycerol 3-phosphate => Glycerol. sn-Glycerol 3-phosphate + H2O <=> Glycerol + Orthophosphate (R00841, EC 3.1.3.21). Catalysed by glycerol-1-phosphatase: SCDLUD_000346, SCDLUD_003108.
* Glycerol => sn-Glycerol 3-phosphate. ATP + Glycerol <=> ADP + sn-Glycerol 3-phosphate (R00847, EC 2.7.1.30). Catalysed by glycerol kinase: SCDLUD_001348.
* 1-Acylglycerol => 1,2-Diacyl-sn-glycerol. Acyl-CoA + 1-Acylglycerol <=> CoA + 1,2-Diacyl-sn-glycerol (R03755, EC 2.3.1.22). Catalysed by 2-acylglycerol O-acyltransferase 2: SCDLUD_002156.
* 1,2-Diacyl-sn-glycerol => Triacylglycerol. Phospholipid + 1,2-Diacyl-sn-glycerol <=> Lysophospholipid + Triacylglycerol (R05333, EC 2.3.1.158). Catalysed by phospholipid:diacylglycerol acyltransferase: SCDLUD_001195.
* 1-Acylglycerol => 1,2-Diacyl-sn-glycerol. 2,3-Dehydroacyl-CoA + 1-Acylglycerol <=> CoA + 1,2-Diacyl-sn-glycerol (R03756, EC 2.3.1.22). Catalysed by 2-acylglycerol O-acyltransferase 2: SCDLUD_002156.
* Glycerone => Glycerone phosphate. ATP + Glycerone <=> ADP + Glycerone phosphate (R01011, EC 2.7.1.29). Catalysed by triose/dihydroxyacetone kinase / FAD-AMP lyase (cyclizing): SCDLUD_004340.
* D-Glyceraldehyde <=> D-Glycerate. D-Glyceraldehyde + NAD+ + H2O <=> D-Glycerate + NADH + H+ (R01752, EC 1.2.1.3). Catalysed by aldehyde dehydrogenase (NAD+): SCDLUD_000327, SCDLUD_002003, SCDLUD_002694, SCDLUD_002695, SCDLUD_002696, SCDLUD_003805, SCDLUD_004001, SCDLUD_004956.
* Glycerol <=> D-Glyceraldehyde. Glycerol + NADP+ <=> D-Glyceraldehyde + NADPH + H+ (R01041, EC 1.1.1.2). Catalysed by alcohol dehydrogenase (NADP+): SCDLUD_001501, SCDLUD_001753.

Modules complete in this genome:
* Acylglycerol degradation (M00098)
